# Lysine degradation - Candidatus Johnevansia muelleri
KEGG pathway eme00310
Organism: Candidatus Johnevansia muelleri (Prokaryotes > Bacteria > other Gammaproteobacteria > Johnevansia)
Genes are placed on KEGG's reference pathway by orthology. The organism may not use every step.
Class: Metabolism > Amino acid metabolism

Reactions
  [Dihydrolipoyllysine-residue succinyltransferase] S-glutaryldihydrolipoyllysine => Glutaryl-CoA. Glutaryl-CoA + Enzyme N6-(dihydrolipoyl)lysine <=> CoA + [Dihydrolipoyllysine-residue succinyltransferase] S-glutaryldihydrolipoyllysine (R02571, EC 2.3.1.61). Catalysed by 2-oxoglutarate dehydrogenase E2 component (dihydrolipoamide succinyltransferase): sucB (CEM_128).
  Enzyme N6-(dihydrolipoyl)lysine => Enzyme N6-(lipoyl)lysine. Enzyme N6-(dihydrolipoyl)lysine + NAD+ <=> Enzyme N6-(lipoyl)lysine + NADH + H+ (R07618, EC 1.8.1.4). Catalysed by dihydrolipoyl dehydrogenase: lpd (CEM_129).
